Organism: Trochodendron aralioides
Source: MapMan bin assignment (PLAZA 5.0)

Genes assigned to this bin (1):
- TAR383G0139

MapMan bin: RNA processing > organelle machinery > RNA modification > C-to-U RNA editing > PPR-type RNA editing factor activities > RNA editing factor (MEF22)
Identifier: 16.11.3.3.4.17
Parent bin: RNA processing > organelle machinery > RNA modification > C-to-U RNA editing > PPR-type RNA editing factor activities
